S-adenosyl-L-methionine biosynthesis in Streptomyces colonosanans

Class: Amino-acid biosynthesis. Proteins placed by automatic annotation (unreviewed entries).

Sub-pathway: S-adenosyl-L-methionine from L-methionine
Step 1 of 1: methionine adenosyltransferase (EC 2.5.1.6). Genes: metK (BIV24_02285, A0A1S2Q4M2)
  L-methionine + ATP + H2O = S-adenosyl-L-methionine + phosphate + diphosphate [RHEA:21080]
